# RNA biosynthesis > RNA polymerase III-dependent transcription > TFIIIe transcription factor complex > component RPC31

Organism: Oropetium thomaeum
Source: MapMan bin assignment (PLAZA 5.0)

Genes assigned to this bin (1):
- Ot_Chr4_g07618

Identifier: 15.4.5.3
Parent bin: RNA biosynthesis > RNA polymerase III-dependent transcription > TFIIIe transcription factor complex
